Organism: Glaciecola 4H-3-7YE-5 4H-3-7YE-5, genome GCA_000212335.1 (Gammaproteobacteria); 14 of 16 orthologous groups of one pathway present.

- GltA, Citrate synthase (COG0372; EC 2.3.3.16): Glaag_1777 (AEE22727.1, 426 aa), Glaag_2976 (AEE23913.1, 374 aa)
  oxaloacetate + acetyl-CoA + H2O = citrate + CoA + H(+)
- AcnA, Aconitase A (COG1048; EC 4.2.1.3): Glaag_2975 (AEE23912.1, 868 aa), Glaag_3116 (AEE24050.1, 907 aa)
  citrate = D-threo-isocitrate
- AcnB, Aconitase B (COG1049; EC 4.2.1.3): Glaag_0925 (AEE21887.1, 870 aa)
  citrate = D-threo-isocitrate
- IcdM, Isocitrate dehydrogenase (COG2838; EC 1.1.1.42): Glaag_1989 (AEE22934.1, 743 aa)
  D-threo-isocitrate + NADP(+) = 2-oxoglutarate + CO2 + NADPH
- LeuB, Isocitrate dehydrogenase (COG0473; EC 1.1.1.42): Glaag_1084 (AEE22045.1, 366 aa), Glaag_1135 (AEE22096.1, 335 aa)
  D-threo-isocitrate + NADP(+) = 2-oxoglutarate + CO2 + NADPH
- SucA, 2-oxoglutarate dehydrogenase complex, dehydrogenase (E1) component (COG0567; EC 1.2.4.2): Glaag_1782 (AEE22732.1, 940 aa)
  N(6)-[(R)-lipoyl]-L-lysyl-[protein] + 2-oxoglutarate + H(+) = N(6)-[(R)-S(8)-succinyldihydrolipoyl]-L-lysyl-[protein] + CO2
- SucD, Succinyl-CoA synthetase, alpha subunit (COG0074; EC 6.2.1.5): Glaag_1785 (AEE22735.1, 290 aa)
  succinate + ATP + CoA = succinyl-CoA + ADP + phosphate
- SucC, Succinyl-CoA synthetase, beta subunit (COG0045; EC 6.2.1.5): Glaag_1784 (AEE22734.1, 389 aa)
  succinate + ATP + CoA = succinyl-CoA + ADP + phosphate
- SdhA, Succinate dehydrogenase, flavoprotein subunit (COG1053; EC 1.3.5.1): Glaag_1780 (AEE22730.1, 589 aa)
  a quinone + succinate = fumarate + a quinol
- SdhB/FrdB, Succinate dehydrogenase, Fe-S protein subunit (COG0479; EC 1.3.5.1): Glaag_1781 (AEE22731.1, 236 aa)
  a quinone + succinate = fumarate + a quinol
- TtdA, Fumarate hydratase class I, N-terminal domain (COG1951; EC 4.2.1.2): Glaag_2704 (AEE23644.1, 507 aa)
  (S)-malate = fumarate + H2O
- FumA, Fumarate hydratase class I, C-terminal domain (COG1838; EC 4.2.1.2): Glaag_2704 (AEE23644.1, 507 aa)
  (S)-malate = fumarate + H2O
- FumC, Fumarase hydratase, class II (COG0114; EC 4.2.1.2): Glaag_2211 (AEE23156.1, 444 aa)
  (S)-malate = fumarate + H2O
- Mdh, Malate dehydrogenase (COG0039; EC 1.1.1.37): Glaag_0615 (AEE21578.1, 311 aa)
  (S)-malate + NAD(+) = oxaloacetate + NADH + H(+)
Not found in this genome: Icd (COG0538), AllD (COG2055)

Pathway or system: TCA cycle.
